MapMan bin: Amino acid metabolism > biosynthesis > pyruvate family > alanine
Species: Glycine max
Database: MapMan bin assignment (PLAZA 5.0)
Identifier: 4.1.3.1
Parent bin: Amino acid metabolism > biosynthesis > pyruvate family
Child terms with annotated genes: Amino acid metabolism > biosynthesis > pyruvate family > alanine > alanine aminotransferase (2)

Amino acid metabolism > biosynthesis > pyruvate family > alanine > alanine aminotransferase (2):
ALAAT1, LOC100776235
